One subsystem of EMBL GEMs Roseovarius nanhaiticus DSM 29590, a genome-scale metabolic model of Roseovarius nanhaiticus DSM 29590: 12 reactions and 16 genes.
The model file names no subsystems; reactions are grouped by the subsystem or pathway that their identifiers have in BiGG, VMH, KEGG or MetaCyc, so a group may be only a fragment of its pathway.

1. D-serine dehydrogenase
   NADP+ + D-Serine ⇌ 2-Aminomalonate semialdehyde + H+ + NADPH  (cytosol)
   Genes: WP_076531593.1

2. L-serine dehydrogenase, EC 1.1.1.276
   NADP+ + L-Serine ⇌ 2-Aminomalonate semialdehyde + H+ + NADPH  (cytosol)
   Genes: WP_076531593.1

3. Glycerate kinase, EC 2.7.1.31
   ATP + (R)-Glycerate → D-Glycerate 2-phosphate + ADP + H+  (cytosol)
   Genes: WP_076533349.1

4. Phosphoglycerate dehydrogenase, EC 1.1.1.95
   3-Phospho-D-glycerate + NAD+ → 3-Phosphohydroxypyruvate + H+ + NADH  (cytosol)
   Genes: WP_076534680.1 or WP_076535357.1 or WP_076535580.1

5. Phosphoserine transaminase, EC 2.6.1.52
   3-Phosphohydroxypyruvate + L-Glutamate → 2-Oxoglutarate + O-Phospho-L-serine  (cytosol)
   Genes: WP_076534678.1

6. Phosphoserine phosphatase (L-serine), EC 3.1.3.3
   H2O + O-Phospho-L-serine → Phosphate + L-Serine  (cytosol)
   Genes: WP_076534676.1

7. Glycine hydroxymethyltransferase, reversible, EC 2.1.2.1
   L-Serine + 5,6,7,8-Tetrahydrofolate ⇌ Glycine + H2O + 5,10-Methylenetetrahydrofolate  (cytosol)
   Genes: WP_076531807.1

8. Glycine C-acetyltransferase, EC 2.3.1.37
   Acetyl-CoA + Glycine ⇌ L-2-Amino-3-oxobutanoate + CoA  (cytosol)
   Genes: WP_076530221.1

9. L-serine deaminase, EC 4.3.1.19
   L-Serine → Ammonium + Pyruvate  (cytosol)
   Genes: WP_076532576.1 or WP_076532833.1

10. Sarcosine oxidase, EC 1.5.3.1
   H2O + O2 + Sarcosine → Formaldehyde + Glycine + Hydrogen peroxide  (cytosol)
   Genes: WP_076533804.1 and WP_076533806.1 and WP_076533808.1 and WP_076534726.1

11. D-serine deaminase, EC 4.3.1.18
   D-Serine → Ammonium + Pyruvate  (cytosol)
   Genes: WP_076532833.1

12. L-threonine dehydrogenase, EC 1.1.1.103
   NAD+ + L-Threonine → L-2-Amino-3-oxobutanoate + H+ + NADH  (cytosol)
   Genes: WP_076530220.1

Genes: WP_076531593.1, WP_076531807.1, WP_076530221.1, WP_076533349.1, WP_076534680.1, WP_076535357.1, WP_076535580.1, WP_076534678.1, WP_076534676.1, WP_076533804.1, WP_076533806.1, WP_076533808.1, WP_076534726.1, WP_076532833.1, WP_076532576.1, WP_076530220.1

Subsystem: Glycine and Serine Metabolism